Ascorbate and aldarate metabolism - Vidua macroura (Pin-tailed whydah)
KEGG pathway vmc00053
Organism: Vidua macroura (Pin-tailed whydah) (Eukaryotes > Animals > Birds > Passeriformes)
The steps and any description are KEGG's general ones. This genome's genes are matched to them by orthology.
Only part of this genome's gene assignments is listed here.
Class: Metabolism > Carbohydrate metabolism

## Ascorbate biosynthesis, animals, glucose-1P => ascorbate (module M00129, partly present)
Step 1: D-Glucose 1-phosphate => UDP-glucose. UTP + D-Glucose 1-phosphate <=> Diphosphate + UDP-glucose (R00289, EC 2.7.7.9). Catalysed by UTP--glucose-1-phosphate uridylyltransferase: UGP2 (128804681).
Step 2: UDP-glucose => UDP-glucuronate. UDP-glucose + H2O + 2 NAD+ <=> UDP-glucuronate + 2 NADH + 2 H+ (R00286, EC 1.1.1.22). Catalysed by UDPglucose 6-dehydrogenase: UGDH (128806024).
Step 3: UDP-glucuronate <=> beta-D-Glucuronoside. Reaction R01383.
Step 4: beta-D-Glucuronoside => D-Glucuronate. H2O + beta-D-Glucuronoside <=> D-Glucuronate + Alcohol (R01478, EC 3.2.1.31). Catalysed by beta-glucuronidase: GUSB (128817145); klotho: KL (128803538).
Step 5: D-Glucuronate <=> L-Gulonate. L-Gulonate + NADP+ <=> D-Glucuronate + NADPH + H+ (R01481, EC 1.1.1.2). Catalysed by alcohol dehydrogenase (NADP+): AKR1A1 (128811189).
Step 6: L-Gulonate <=> L-Gulono-1,4-lactone. L-Gulono-1,4-lactone + H2O <=> L-Gulonate (R02933, EC 3.1.1.17). Catalysed by gluconolactonase: 128803512.
Step 7: L-Gulono-1,4-lactone => Ascorbate. Reaction R03184 then R00647 or R10053.

## Further reactions
  D-Glucuronolactone <=> D-Glucarate. D-Glucuronolactone + NAD+ + 2 H2O <=> D-Glucarate + NADH + H+ (R02957, EC 1.2.1.3). Catalysed by aldehyde dehydrogenase family 9 member A1: ALDH9A1 (128811572); aldehyde dehydrogenase family 7 member A1: ALDH7A1 (128821896).
